Carbohydrate metabolism > trehalose metabolism
Carpinus fangiana, MapMan bin assignment (PLAZA 5.0)

Identifier: 3.3
Parent bin: Carbohydrate metabolism
Child terms with annotated genes: Carbohydrate metabolism > trehalose metabolism > trehalose-6-phosphate synthase (2); Carbohydrate metabolism > trehalose metabolism > trehalose-6-phosphate phosphatase (6); Carbohydrate metabolism > trehalose metabolism > trehalase (1)

Carbohydrate metabolism > trehalose metabolism > trehalose-6-phosphate synthase (2):
Cfa001056, Cfa019520

Carbohydrate metabolism > trehalose metabolism > trehalose-6-phosphate phosphatase (6):
Cfa002683, Cfa003810, Cfa008187, Cfa012772, Cfa013619, Cfa016375

Carbohydrate metabolism > trehalose metabolism > trehalase (1):
Cfa011959
